Plastid glycolysis

Organism: Jatropha curcas
Source: Plant Reactome R-JCU-1119424; GO: glycolytic process (GO:0006096)

Inferred computationally, by protein orthology, from the curated rice pathway; names of forms and residue numbers follow that pathway's proteins.

Part of: Carbohydrate metabolism

Steps, following the curated links (steps without a link are placed after those that make their inputs):

Step 1. dihydroxyacetone phosphate <=> D-glyceraldehyde 3-phosphate [plastid]
Equation: DHAP => GA3P
Compartment: plastid stroma
Catalyst: Homologues of triosephosphate isomerase (LOC_OS09G36450.1), triose-phosphate isomerase activity (EC 5.3.1.1)
Where:
  DHAP = glycerone phosphate(2-)
  GA3P = D-glyceraldehyde 3-phosphate(2-)
  Homologues of triosephosphate isomerase (LOC_OS09G36450.1) = any of JcCB0496181.10, JcCB0199171.10, JcCB0423521.10
Leads to: step 2

Step 2. D-glyceraldehyde 3-phosphate + NADP+ + orthophosphate <=> 1,3-bisphospho-D-glycerate + NADPH + H+ [plastid]
Equation: GA3P + NADP+ + Pi => 1,3-Bisphospho-D-glycerate + NADPH + H+
Compartment: plastid stroma
Catalyst: GAPDH complex, glyceraldehyde-3-phosphate dehydrogenase (NADP+) (phosphorylating) activity (EC 1.2.1.13)
Where:
  1,3-Bisphospho-D-glycerate = 3-phosphonato-D-glyceroyl phosphate(4-)
  GAPDH complex = complex of 2 JcCB0461221.10, 2 JcCA0020831.30

Step 3. alpha-D-glucose + ATP => alpha-D-glucose 6-phosphate + ADP [plastid]
Equation: Glc + ATP => Glc6P + ADP
Compartment: plastid stroma
Catalyst: JcCB0186601.20, hexokinase activity (EC 2.7.1.1)
Where:
  Glc = alpha-D-glucose
  Glc6P = alpha-D-glucose 6-phosphate(2-)

Participating genes (6): JcCA0020831.30, JcCB0186601.20, JcCB0199171.10, JcCB0423521.10, JcCB0461221.10, JcCB0496181.10